Organism: Setaria italica
Source: MapMan bin assignment (PLAZA 5.0)

Genes assigned to this bin (1):
- Seita.4G011400

MapMan bin: Protein biosynthesis > mRNA quality control > NMD Nonsense-Mediated Decay > SMG1C protein kinase complex > component SMG9
Identifier: 17.3.2.2.3
Parent bin: Protein biosynthesis > mRNA quality control > NMD Nonsense-Mediated Decay > SMG1C protein kinase complex
